Type II secretion/Type IV pili in Pararhodospirillum photometricum DSM 122

Genome GCF_000284415.1 (Alphaproteobacteria); 5 of 27 orthologous groups present.

- GspD, Type II/type III secretion systems/type IV pilus secretin GspD/PulD/PilQ/YscC/InvG/EscC/HrcC,GspD/ SctC family (COG1450): RSPPHO_RS18925 (WP_081581703.1, 583 aa)
- GspE, Type II secretion system/type IV pilus assembly ATPase GspE/PulE/PilB (COG2804): RSPPHO_RS12185 (WP_242390487.1, 451 aa), RSPPHO_RS21110 (WP_242390488.1, 252 aa)
- GspF, Type II secretion system/type IV pilus membrane platform protein GspF/PulF/PilC (COG1459): RSPPHO_RS12180 (WP_041795346.1, 406 aa)
- PilF, Type IV pilus assembly pilotin PilF, contains TPR repeats (COG3063): RSPPHO_RS08175 (WP_157879142.1, 606 aa), RSPPHO_RS17660 (WP_014414444.1, 858 aa), RSPPHO_RS19310 (WP_081581783.1, 628 aa), RSPPHO_RS21290 (WP_242390514.1, 450 aa)
- PilT, Type IV pilus retraction ATPase PilT/PilU (COG2805): RSPPHO_RS12520 (WP_014415597.1, 348 aa)
Not found in this genome: EpsS (COG6003), FimT (COG4970), GspC (COG3031), GspL (COG4972), GspM (COG3166), GspN (COG6001), GspO (COG1989), GspO (COG2165), GspS (COG6002), ComE (COG4796), PulJ (COG4795), PilO (COG3167), FimV (COG3170), PilA (COG4969), PilE (COG4968), PilJ (COG6004), PilV (COG4967), PilW (COG4966), PilX (COG4726), PilY1 (COG3419), PilX2 (COG6006), PilY2 (COG6005)
